Organism: Thalassolituus oleivorans MIL-1. Proteins placed by automatic annotation (unreviewed entries).

Sub-pathway: CMP-3-deoxy-D-manno-octulosonate from 3-deoxy-D-manno-octulosonate and CTP
Step 1 of 1: 3-deoxy-manno-octulosonate cytidylyltransferase (EC 2.7.7.38). Genes: kdsB (TOL_1902, M5DS18)
  3-deoxy-alpha-D-manno-oct-2-ulosonate + CTP = CMP-3-deoxy-beta-D-manno-octulosonate + diphosphate [RHEA:23448]

Pathway: CMP-3-deoxy-D-manno-octulosonate biosynthesis (nucleotide-sugar biosynthesis) in Thalassolituus oleivorans MIL-1.
